Organism: Rattus norvegicus (translated from human by orthology)

Regulation collected from pathway and interaction resources:
1. A0A0G2K920 activates [this gene product] [PhosphoSite, REACH, RLIMS-P, SIGNOR, Sparser; PMID 28426283, 30928383, 29383801, 31914854, 32429458, 33673578]
2. A0A0G2JSI8 regulates transcription of [this gene product] [HTRIdb; PMID 20610535]
3. A6HC66 regulates transcription of [this gene product] [HTRIdb; PMID 19828020]
4. Foxp3 regulates transcription of [this gene product] [HTRIdb; PMID 20554955]
5. Binding partners, no direction known: Lrrk2 [IntAct, Lit-BM-17; PMID 24510904, 24947832]

Target: Nek1
Identifier: A0A0G2K5C7